Nucleotide excision repair - Eggerthella guodeyinii
KEGG pathway egd03420
Organism: Eggerthella guodeyinii (Prokaryotes > Bacteria > Actinomycetota > Eggerthella)
Derived from the reference map by orthology, which does not show that the pathway is active here.
Class: Genetic Information Processing > Replication and repair

Nucleotide excision repair (NER) is a mechanism to recognize and repair bulky DNA damage caused by compounds, environmental carcinogens, and exposure to UV-light. In humans hereditary defects in the NER pathway are linked to at least three diseases: xeroderma pigmentosum (XP), Cockayne syndrome (CS), and trichothiodystrophy (TTD). The repair of damaged DNA involves at least 30 polypeptides within two different sub-pathways of NER known as transcription-coupled repair (TCR-NER) and global genome repair (GGR-NER). TCR refers to the expedited repair of lesions located in the actively transcribed strand of genes by RNA polymerase II (RNAP II). In GGR-NER the first step of damage recognition involves XPC-hHR23B complex together with XPE complex (in prokaryotes, uvrAB complex). The following steps of GGR-NER and TCR-NER are similar.

## Genes
* mfd (GS424_006830): transcription-repair coupling factor [K03723; EC 5.6.2.4]
* uvrA (GS424_007735): excinuclease ABC subunit UvrA [K03701]
* GS424_009260: excinuclease ABC subunit UvrA [K03701]
* uvrB (GS424_014565): excinuclease ABC subunit UvrB [K03702]
* uvrC (GS424_010130): excinuclease ABC subunit UvrC [K03703]
* GS424_002850: AAA family ATPase [K03657; EC 5.6.2.4]
* GS424_003695: ATP-dependent helicase [K03657; EC 5.6.2.4]
* GS424_007225: GNAT family N-acetyltransferase [K03657; EC 5.6.2.4]
* GS424_010135: UvrD-helicase domain-containing protein [K03657; EC 5.6.2.4]
* GS424_012525: UvrD-helicase domain-containing protein [K03657; EC 5.6.2.4]
* GS424_014950: ATP-dependent helicase [K03657; EC 5.6.2.4]
* GS424_016370: UvrD-helicase domain-containing protein [K03657; EC 5.6.2.4]
* GS424_017415: UvrD-helicase domain-containing protein [K03657; EC 5.6.2.4]
* polA (GS424_011455): DNA polymerase I [K02335; EC 2.7.7.7]
* ligA (GS424_004600): NAD-dependent DNA ligase LigA [K01972; EC 6.5.1.2]
